Pathway: Nicotinate and nicotinamide metabolism - Sphingomonas hankookensis
KEGG pathway shan00760
Organism: Sphingomonas hankookensis (Prokaryotes > Bacteria > Alphaproteobacteria > Sphingomonas)
Projected from a reference pathway through KEGG orthologs, so not all of it need apply to this organism.
Class: Metabolism > Metabolism of cofactors and vitamins

[NAD biosynthesis, aspartate => quinolinate => NAD (module M00115, complete in this genome)]
(1) L-Aspartate => Iminoaspartate. L-Aspartate + Oxygen <=> Iminoaspartate + Hydrogen peroxide (R00481, EC 1.4.3.16). Catalysed by L-aspartate oxidase: nadB (PPZ50_03390).
(2) Iminoaspartate => Quinolinate. Quinolinate + 2 H2O + Orthophosphate <=> Iminoaspartate + Glycerone phosphate (R04292, EC 2.5.1.72). Catalysed by quinolinate synthase: nadA (PPZ50_00785).
(3) Quinolinate => Nicotinate D-ribonucleotide. Nicotinate D-ribonucleotide + Diphosphate + CO2 <=> Quinolinate + 5-Phospho-alpha-D-ribose 1-diphosphate (R03348, EC 2.4.2.19). Catalysed by nicotinate-nucleotide pyrophosphorylase (carboxylating): nadC (PPZ50_16145).
(4) Nicotinate D-ribonucleotide <=> Deamino-NAD+. ATP + Nicotinate D-ribonucleotide <=> Diphosphate + Deamino-NAD+ (R03005, EC 2.7.7.18). Catalysed by nicotinate-nucleotide adenylyltransferase: PPZ50_01510.
(5) Deamino-NAD+ => NAD+. ATP + Deamino-NAD+ + L-Glutamine + H2O <=> AMP + Diphosphate + NAD+ + L-Glutamate (R00257, EC 6.3.5.1). Catalysed by NAD+ synthase (glutamine-hydrolysing): PPZ50_11925.

[Further reactions]
Nicotinate => 6-Hydroxynicotinate. Nicotinate + H2O + 2 Ferricytochrome <=> 6-Hydroxynicotinate + 2 Ferrocytochrome + 2 H+ (R09473, EC 1.17.2.1). Catalysed by nicotinate dehydrogenase subunit A: PPZ50_09215.
Succinate semialdehyde => Succinate. Succinate semialdehyde + NAD+ + H2O <=> Succinate + NADH + H+ (R00713, EC 1.2.1.16). Catalysed by succinate-semialdehyde dehydrogenase / glutarate-semialdehyde dehydrogenase: PPZ50_18685.
Succinate semialdehyde => Succinate. Succinate semialdehyde + NADP+ + H2O <=> Succinate + NADPH + H+ (R00714, EC 1.2.1.16, 1.2.1.79). Catalysed by succinate-semialdehyde dehydrogenase / glutarate-semialdehyde dehydrogenase: PPZ50_18685.
Nicotinate D-ribonucleotide <=> Nicotinate. Nicotinate D-ribonucleotide + Diphosphate + ADP + Orthophosphate <=> Nicotinate + 5-Phospho-alpha-D-ribose 1-diphosphate + ATP + H2O + H+ (R01724, EC 6.3.4.21). Catalysed by nicotinate phosphoribosyltransferase: pncB (PPZ50_13920), pncB (PPZ50_17000).
Deamino-NAD+ => Nicotinate D-ribonucleotide. Deamino-NAD+ + H2O <=> AMP + Nicotinate D-ribonucleotide (R03004, EC 3.6.1.22, 3.6.1.9). Catalysed by NAD+ diphosphatase: nudC (PPZ50_03020); nucleoside triphosphate diphosphatase: mazG (PPZ50_10720).
NAD+ => Nicotinamide D-ribonucleotide. NAD+ + H2O <=> AMP + Nicotinamide D-ribonucleotide (R00103, EC 3.6.1.22, 3.6.1.9). Catalysed by NAD+ diphosphatase: nudC; nucleoside triphosphate diphosphatase: mazG.
Nicotinamide D-ribonucleotide <=> NAD+. ATP + Nicotinamide D-ribonucleotide <=> Diphosphate + NAD+ (R00137, EC 2.7.7.18). Catalysed by nicotinate-nucleotide adenylyltransferase: PPZ50_01510.
NAD+ => NADP+. ATP + NAD+ <=> ADP + NADP+ (R00104, EC 2.7.1.23). Catalysed by NAD+ kinase: PPZ50_13565.
NAD+ => Nicotinamide. NAD+ + Histone N6-acetyl-L-lysine + H2O <=> Nicotinamide + Histone-L-lysine + O-Acetyl-ADP-ribose + H+ (R10633, EC 2.3.1.286). Catalysed by NAD-dependent protein deacetylase/lipoamidase: PPZ50_08145.
NAD+ => Nicotinamide. NAD+ + Protein N6-acetyl-L-lysine + H2O <=> Nicotinamide + Protein lysine + O-Acetyl-ADP-ribose + H+ (R10634, EC 2.3.1.286). Catalysed by NAD-dependent protein deacetylase/lipoamidase: PPZ50_08145.
NAD+ <=> NADP+. NADPH + NAD+ + H+ <=> NADP+ + NADH + H+ (R13176, EC 7.1.1.1). Catalysed by proton-translocating NAD(P)+ transhydrogenase subunit alpha: PPZ50_00720, PPZ50_00735; proton-translocating NAD(P)+ transhydrogenase subunit beta: PPZ50_00715.
Nicotinamide D-ribonucleotide => Nicotinate D-ribonucleotide. Nicotinamide D-ribonucleotide + H2O <=> Nicotinate D-ribonucleotide + Ammonia (R02322, EC 3.5.1.42). Catalysed by nicotinamide-nucleotide amidase: PPZ50_09260, PPZ50_10670.

[Modules complete in this genome]
NAD biosynthesis, aspartate => quinolinate => NAD (M00115)
